# Biotin metabolism - Candidatus Reidiella endopervernicosa
KEGG pathway rev00780
Organism: Candidatus Reidiella endopervernicosa (Prokaryotes > Bacteria > other Gammaproteobacteria > Reidiella)
Projected from a reference pathway through KEGG orthologs, so not all of it need apply to this organism.
Class: Metabolism > Metabolism of cofactors and vitamins

Biotin (vitamin H or vitamin B7) is the essential cofactor of biotin-dependent carboxylases, such as pyruvate carboxylase and acetyl-CoA carboxylase. Mammals cannot synthesize biotin, while in bacteria, fungi, and plants it is synthesized from pimelate thioester through different pathways. In E. coli and many organisms, pimelate thioester is derived from malonyl-ACP. The pathway starts with the methylation to malonyl-ACP methyl ester, followed by the fatty acid chain elongation cycle to form pimeloyl-ACP methyl ester, which is then demethylated to form pimeloyl-ACP. Pimeloyl-ACP is converted to biotin through the final four steps in the biotin bicyclic ring assembly, which are conserved among biotin-producing organisms. In B. subtilis, biotin is derived from pimeloyl-ACP formed by oxidative cleavage of long-chain acyl-ACPs. Some bacteria synthesize biotin from pimeloyl-CoA derived from pimelate. Biotin is covalently attached to biotin-dependent carboxylase by biotin protein ligase, also known as holocarboxylase synthase in mammals, to form an active holocarboxylase. After degradation of the biotinylated carboxylase into biocytin, it is further degraded by biotinidase to release free biotin, which is recycled in holocarboxylase synthesis. Biotin is catabolized by beta-oxidation of the valeric acid side chain or oxidation of sulfur in the heterocyclic ring.

Pimeloyl-ACP biosynthesis, BioC-BioH pathway, malonyl-ACP => pimeloyl-ACP (module M00572, complete in this genome):
1) Malonyl-[acyl-carrier protein] => Malonyl-[acp] methyl ester. S-Adenosyl-L-methionine + Malonyl-[acyl-carrier protein] <=> S-Adenosyl-L-homocysteine + Malonyl-[acp] methyl ester (R09543, EC 2.1.1.197). Catalysed by malonyl-CoA O-methyltransferase: bioC (HUE57_05010).
2) Malonyl-[acp] methyl ester => 3-Ketoglutaryl-[acp] methyl ester. Malonyl-[acp] methyl ester + Malonyl-[acyl-carrier protein] <=> 3-Ketoglutaryl-[acp] methyl ester + CO2 + Acyl-carrier protein (R10115, EC 2.3.1.179, 2.3.1.41). Catalysed by 3-oxoacyl-[acyl-carrier-protein] synthase I: fabB (HUE57_16890); 3-oxoacyl-[acyl-carrier-protein] synthase II: fabF (HUE57_11910).
3) 3-Ketoglutaryl-[acp] methyl ester => 3-Hydroxyglutaryl-[acp] methyl ester. 3-Ketoglutaryl-[acp] methyl ester + NADPH + H+ <=> 3-Hydroxyglutaryl-[acp] methyl ester + NADP+ (R10116, EC 1.1.1.100). Catalysed by 3-oxoacyl-[acyl-carrier protein] reductase: fabG (HUE57_11900).
4) 3-Hydroxyglutaryl-[acp] methyl ester => Enoylglutaryl-[acp] methyl ester. 3-Hydroxyglutaryl-[acp] methyl ester <=> Enoylglutaryl-[acp] methyl ester + H2O (R10117, EC 4.2.1.59). Catalysed by 3-hydroxyacyl-[acyl-carrier-protein] dehydratase: fabZ (HUE57_12925).
5) Enoylglutaryl-[acp] methyl ester => Glutaryl-[acp] methyl ester. Enoylglutaryl-[acp] methyl ester + NADPH + H+ <=> Glutaryl-[acp] methyl ester + NADP+ (R10118, EC 1.3.1.10). Catalysed by enoyl-[acyl-carrier protein] reductase I: HUE57_08740.
6) Glutaryl-[acp] methyl ester => 3-Ketopimeloyl-[acp] methyl ester. Glutaryl-[acp] methyl ester + Malonyl-[acyl-carrier protein] <=> 3-Ketopimeloyl-[acp] methyl ester + CO2 + Acyl-carrier protein (R10119, EC 2.3.1.179, 2.3.1.41). Catalysed by 3-oxoacyl-[acyl-carrier-protein] synthase I: fabB; 3-oxoacyl-[acyl-carrier-protein] synthase II: fabF.
7) 3-Ketopimeloyl-[acp] methyl ester => 3-Hydroxypimeloyl-[acp] methyl ester. 3-Ketopimeloyl-[acp] methyl ester + NADPH + H+ <=> 3-Hydroxypimeloyl-[acp] methyl ester + NADP+ (R10120, EC 1.1.1.100). Catalysed by 3-oxoacyl-[acyl-carrier protein] reductase: fabG.
8) 3-Hydroxypimeloyl-[acp] methyl ester => Enoylpimeloyl-[acp] methyl ester. 3-Hydroxypimeloyl-[acp] methyl ester <=> Enoylpimeloyl-[acp] methyl ester + H2O (R10121, EC 4.2.1.59). Catalysed by 3-hydroxyacyl-[acyl-carrier-protein] dehydratase: fabZ.
9) Enoylpimeloyl-[acp] methyl ester => Pimeloyl-[acyl-carrier protein] methyl ester. Enoylpimeloyl-[acp] methyl ester + NADPH + H+ <=> Pimeloyl-[acyl-carrier protein] methyl ester + NADP+ (R10122, EC 1.3.1.10). Catalysed by enoyl-[acyl-carrier protein] reductase I: HUE57_08740.
10) Pimeloyl-[acyl-carrier protein] methyl ester => Pimeloyl-[acyl-carrier protein]. Pimeloyl-[acyl-carrier protein] methyl ester + H2O <=> Pimeloyl-[acyl-carrier protein] + Methanol (R09725, EC 3.1.1.85). Catalysed by pimeloyl-[acyl-carrier protein] methyl ester esterase: bioH (HUE57_05005).

Biotin biosynthesis, pimeloyl-ACP/CoA => biotin (module M00123, complete in this genome):
1) Pimeloyl-[acyl-carrier protein] => 8-Amino-7-oxononanoate. Pimeloyl-[acyl-carrier protein] + L-Alanine <=> 8-Amino-7-oxononanoate + Acyl-carrier protein + CO2 (R10124, EC 2.3.1.47). Catalysed by 8-amino-7-oxononanoate synthase: bioF (HUE57_05000).
2) New starting compound: Pimeloyl-CoA => 8-Amino-7-oxononanoate. Pimeloyl-CoA + L-Alanine <=> 8-Amino-7-oxononanoate + CoA + CO2 (R03210, EC 2.3.1.47). Catalysed by 8-amino-7-oxononanoate synthase: bioF.
3) 8-Amino-7-oxononanoate => 7,8-Diaminononanoate. S-Adenosyl-L-methionine + 8-Amino-7-oxononanoate <=> S-Adenosyl-4-methylthio-2-oxobutanoate + 7,8-Diaminononanoate (R03231, EC 2.6.1.62). Catalysed by adenosylmethionine---8-amino-7-oxononanoate aminotransferase: bioA (HUE57_12450).
4) 7,8-Diaminononanoate => Dethiobiotin. ATP + 7,8-Diaminononanoate + CO2 <=> ADP + Orthophosphate + Dethiobiotin (R03182, EC 6.3.3.3). Catalysed by dethiobiotin synthetase: bioD (HUE57_05015).
5) Dethiobiotin => Biotin. Dethiobiotin + Sulfur donor + 2 S-Adenosyl-L-methionine + 2 e- + 2 H+ <=> Biotin + 2 L-Methionine + 2 5'-Deoxyadenosine (R01078, EC 2.8.1.6). Catalysed by biotin synthase: bioB (HUE57_04995).

Further reactions:
8-Amino-7-(carboxyamino)nonanoate => Dethiobiotin. 8-Amino-7-(carboxyamino)nonanoate + ATP <=> Dethiobiotin + ADP + Orthophosphate (R12934, EC 6.3.3.3). Catalysed by dethiobiotin synthetase: bioD.
Biotin => Biotinyl-5'-AMP. ATP + Biotin <=> Diphosphate + Biotinyl-5'-AMP (R01074, EC 6.3.4.15). Catalysed by BirA family transcriptional regulator, biotin operon repressor / biotin---[acetyl-CoA-carboxylase] ligase: birA (HUE57_06980).
Biotinyl-5'-AMP => Holo-[carboxylase]. Biotinyl-5'-AMP + Apo-[carboxylase] <=> AMP + Holo-[carboxylase] (R05145, EC 6.3.4.15). Catalysed by BirA family transcriptional regulator, biotin operon repressor / biotin---[acetyl-CoA-carboxylase] ligase: birA.

Modules complete in this genome:
Biotin biosynthesis, pimeloyl-ACP/CoA => biotin (M00123)
Pimeloyl-ACP biosynthesis, BioC-BioH pathway, malonyl-ACP => pimeloyl-ACP (M00572)
